Lysine metabolism in Paenibacillus alginolyticus DSM 5050 NBRC 15375
Subsystem of EMBL GEMs Paenibacillus alginolyticus DSM 5050 NBRC 15375, a genome-scale metabolic model of Paenibacillus alginolyticus DSM 5050 NBRC 15375. It holds 6 reactions and 4 genes.
The model file names no subsystems; reactions are grouped by the subsystem or pathway that their identifiers have in BiGG, VMH, KEGG or MetaCyc, so a group may be only a fragment of its pathway.

- L-Lysine + O2 -> CO2 + H+ + H2O + 5-Aminopentanamide in the cytosol. Lysine oxygenase (EC 1.13.12.2), encoded by WP_036632015.1.
- H2O + 5-Aminopentanamide -> 5-Aminopentanoate + Ammonia in the cytosol. APENTAMAH (EC 3.5.1.30), encoded by WP_084159973.1.
- 2-Oxoglutarate + 5-Aminopentanoate <-> L-Glutamate + 5-Oxopentanoate in the cytosol. 5-aminopentanoate:2-oxoglutarate aminotransferase (EC 2.6.1.48), no gene assigned.
- H2O + NAD+ + 5-Oxopentanoate -> 2 H+ + NADH + Glutarate in the cytosol. Glutarate-semialdehyde:NAD+ oxidoreductase (EC 1.2.1.20), encoded by WP_029194899.1 or WP_029197883.1.
- ATP + CoA + Glutarate -> ADP + Phosphate + Glutaryl-CoA in the cytosol. Glutaryl-CoA synthetase (EC 6.2.1.6), no gene assigned.
- FAD + H+ + Glutaryl-CoA -> Crotonoyl-CoA + CO2 + FADH2 in the cytosol. Glutaryl-CoA dehydrogenase (citosol) (EC 1.3.99.7), no gene assigned.